One subsystem of modelc (27410/27410-2020-group-project-group-7_vibrio-natriegens), a genome-scale metabolic model of Vibrio natriegens NBRC 15636 = ATCC 14048 = DSM 759: 220 reactions and 12 genes (part 2 of 2).
The model file names no subsystems; reactions are grouped by the subsystem or pathway that their identifiers have in BiGG, VMH, KEGG or MetaCyc, so a group may be only a fragment of its pathway.

111. Glycolate transport via diffusion (extracellular to periplasm)
   Glycolate [extracellular space] <=> Glycolate [periplasm]
   Genes: WP_014233529.1 or WP_020333911.1 or WP_020335310.1

112. Glycerol transport via diffusion (extracellular to periplasm)
   Glycerol [extracellular space] <=> Glycerol [periplasm]
   Genes: WP_014231597.1 or WP_014233529.1 or WP_020333911.1 or WP_020335310.1 or WP_020335677.1

113. Glycine transport via diffusion (extracellular to periplasm)
   Glycine [extracellular space] <=> Glycine [periplasm]
   Genes: WP_014233529.1 or WP_020333911.1 or WP_020335310.1

114. GMP transport via diffusion (extracellular to periplasm)
   GMP [extracellular space] <=> GMP [periplasm]
   Genes: WP_014233529.1 or WP_020333911.1 or WP_020335310.1

115. Guanosine transport via diffusion (extracellular to periplasm)
   Guanosine [extracellular space] <=> Guanosine [periplasm]
   Genes: WP_014233529.1 or WP_020333911.1 or WP_020335310.1

116. Glutathione transport via diffusion (extracellular to periplasm)
   Reduced glutathione [extracellular space] <=> Reduced glutathione [periplasm]
   Genes: WP_014233529.1 or WP_020333911.1 or WP_020335310.1

117. Hydrogen peroxide transport via diffusion (external)
   Hydrogen peroxide [extracellular space] <=> Hydrogen peroxide [periplasm]
   Genes: WP_014233529.1 or WP_020333911.1 or WP_020335310.1

118. H2O transport via diffusion (extracellular to periplasm)
   H2O [extracellular space] <=> H2O [periplasm]
   Genes: WP_014231597.1 or WP_014233529.1 or WP_014233587.1 or WP_014233806.1 or WP_020333911.1 or WP_020335310.1 or WP_020335677.1 (can also be spontaneous)

119. H2s transport via diffusion (extracellular to periplasm)
   Hydrogen sulfide [extracellular space] <=> Hydrogen sulfide [periplasm]
   Genes: WP_014233529.1 or WP_020333911.1 or WP_020335310.1

120. Hydrogen transport via diffusion (extracellular to periplasm)
   H2 [extracellular space] <=> H2 [periplasm]
   Genes: WP_014231597.1 or WP_014233529.1 or WP_020333911.1 or WP_020335310.1 or WP_020335677.1

121. 3-hydroxycinnamic acid transport via diffusion (extracellular to periplasm)
   3-hydroxycinnamic acid [extracellular space] <=> 3-hydroxycinnamic acid [periplasm]
   Genes: WP_014233529.1 or WP_020333911.1 or WP_020335310.1

122. Mercury (Hg+2) transport via diffusion (extracellular to periplasm)
   Hg2+ [extracellular space] <=> Hg2+ [periplasm]
   Genes: WP_014233529.1 or WP_020333911.1 or WP_020335310.1

123. L-histidine transport via diffusion (extracellular to periplasm)
   L-Histidine [extracellular space] <=> L-Histidine [periplasm]
   Genes: WP_014233529.1 or WP_020333911.1 or WP_020335310.1

124. L-homoserine transport via diffusion (extracellular to periplasm)
   L-Homoserine [extracellular space] <=> L-Homoserine [periplasm]
   Genes: WP_014233529.1 or WP_020333911.1 or WP_020335310.1

125. 3-(3-hydroxyphenyl)propionate transport via diffusion (extracellular to periplasm)
   3-(3-hydroxy-phenyl)propionate [extracellular space] <=> 3-(3-hydroxy-phenyl)propionate [periplasm]
   Genes: WP_014233529.1 or WP_020333911.1 or WP_020335310.1

126. Proton transport via diffusion (extracellular to periplasm)
   H+ [extracellular space] <=> H+ [periplasm]
   Genes: WP_014231597.1 or WP_014233529.1 or WP_020333911.1 or WP_020335310.1 or WP_020335677.1

127. Hexanoate transport via diffusion (extracellular to periplasm)
   Hexanoate (n-C6:0) [extracellular space] <=> Hexanoate (n-C6:0) [periplasm]
   Genes: WP_014233529.1 or WP_020333911.1 or WP_020335310.1

128. Hypoxanthine transport via diffusion (extracellular to periplasm)
   Hypoxanthine [extracellular space] <=> Hypoxanthine [periplasm]
   Genes: WP_014231597.1 or WP_014233529.1 or WP_020333911.1 or WP_020335310.1 or WP_020335677.1

129. Citrate transport via diffusion extracellular to periplasm
   Isocitrate [extracellular space] <=> Isocitrate [periplasm]
   Genes: WP_014233529.1 or WP_020333911.1 or WP_020335310.1

130. L-isoleucine transport via diffusion (extracellular to periplasm)
   L-Isoleucine [extracellular space] <=> L-Isoleucine [periplasm]
   Genes: WP_014231597.1 or WP_014233529.1 or WP_020333911.1 or WP_020335310.1 or WP_020335677.1

131. IMP transport via diffusion (extracellular to periplasm)
   IMP [extracellular space] <=> IMP [periplasm]
   Genes: WP_014233529.1 or WP_020333911.1 or WP_020335310.1

132. Indole transport via diffusion (extracellular to periplasm)
   Indole [extracellular space] <=> Indole [periplasm]
   Genes: WP_014233529.1 or WP_020333911.1 or WP_020335310.1

133. Inositol transport via diffusion (extracellular to periplasm)
   Myo-Inositol [extracellular space] <=> Myo-Inositol [periplasm]
   Genes: WP_014233529.1 or WP_020333911.1 or WP_020335310.1

134. Isethionate transport via diffusion (extracellular to periplasm)
   Isethionic acid [extracellular space] <=> Isethionic acid [periplasm]
   Genes: WP_014231597.1 or WP_014233529.1 or WP_020333911.1 or WP_020335310.1 or WP_020335677.1

135. Potassium transport via diffusion (extracellular to periplasm)
   Potassium [extracellular space] <=> Potassium [periplasm]
   Genes: WP_014231597.1 or WP_014233529.1 or WP_020333911.1 or WP_020335310.1 or WP_020335677.1

136. L-alanyl-D-glutamate transport via diffusion (extracellular to periplasm)
   L-alanine-D-glutamate [extracellular space] <=> L-alanine-D-glutamate [periplasm]
   Genes: WP_014233529.1 or WP_020333911.1 or WP_020335310.1

137. L-alanyl-L-glutamate transport via diffusion (extracellular to periplasm)
   L-alanine-L-glutamate [extracellular space] <=> L-alanine-L-glutamate [periplasm]
   Genes: WP_014233529.1 or WP_020333911.1 or WP_020335310.1

138. Lactose transport via diffusion (extracellular to periplasm)
   Lactose [extracellular space] <=> Lactose [periplasm]
   Genes: WP_014233529.1 or WP_020333911.1 or WP_020335310.1

139. L-leucine transport via diffusion (extracellular to periplasm)
   L-Leucine [extracellular space] <=> L-Leucine [periplasm]
   Genes: WP_014231597.1 or WP_014233529.1 or WP_020333911.1 or WP_020335310.1 or WP_020335677.1

140. L-lactate transport via diffusion (extracellular to periplasm)
   L-Lactate [extracellular space] <=> L-Lactate [periplasm]
   Genes: WP_014233529.1 or WP_020333911.1 or WP_020335310.1

141. L-lysine transport via diffusion (extracellular to periplasm)
   L-Lysine [extracellular space] <=> L-Lysine [periplasm]
   Genes: WP_014231597.1 or WP_014233529.1 or WP_020333911.1 or WP_020335310.1 or WP_020335677.1

142. L-Lyxose transport via diffusion (extracellular to periplasm)
   L-Lyxose [extracellular space] <=> L-Lyxose [periplasm]
   Genes: WP_014233529.1 or WP_020333911.1 or WP_020335310.1

143. Malate transport via diffusion (extracellular to periplasm)
   L-Malate [extracellular space] <=> L-Malate [periplasm]
   Genes: WP_014233529.1 or WP_020333911.1 or WP_020335310.1

144. 2-O-alpha-mannosyl-D-glycerate transport via diffusion (extracellular to periplasm)
   2(alpha-D-Mannosyl)-D-glycerate [extracellular space] <=> 2(alpha-D-Mannosyl)-D-glycerate [periplasm]
   Genes: WP_014233529.1 or WP_020333911.1 or WP_020335310.1

145. D-mannose transport via diffusion (extracellular to periplasm)
   D-Mannose [extracellular space] <=> D-Mannose [periplasm]
   Genes: WP_014233529.1 or WP_020333911.1 or WP_020335310.1

146. Melibiose transport via diffusion (extracellular to periplasm)
   Melibiose [extracellular space] <=> Melibiose [periplasm]
   Genes: WP_014233529.1 or WP_020333911.1 or WP_020335310.1

147. Methanol transport via diffusion (extracellular to periplasm)
   Methanol [extracellular space] <=> Methanol [periplasm]
   Genes: WP_014231597.1 or WP_014233529.1 or WP_020333911.1 or WP_020335310.1 or WP_020335677.1

148. L-methionine transport via diffusion (extracellular to periplasm)
   L-Methionine [extracellular space] <=> L-Methionine [periplasm]
   Genes: WP_014233529.1 or WP_020333911.1 or WP_020335310.1

149. Magnesium (Mg+2) transport via diffusion (extracellular to periplasm)
   Magnesium [extracellular space] <=> Magnesium [periplasm]
   Genes: WP_014231597.1 or WP_014233529.1 or WP_020333911.1 or WP_020335310.1 or WP_020335677.1

150. Minocycline transport via diffusion (extracellular to periplasm)
   Minocycline [extracellular space] <=> Minocycline [periplasm]
   Genes: WP_014233529.1 or WP_020333911.1 or WP_020335310.1

151. Mannitol transport via diffusion (extracellular to periplasm)
   D-Mannitol [extracellular space] <=> D-Mannitol [periplasm]
   Genes: WP_014233529.1 or WP_020333911.1 or WP_020335310.1

152. Manganese (Mn+2) transport via diffusion (extracellular to periplasm)
   Mn2+ [extracellular space] <=> Mn2+ [periplasm]
   Genes: WP_014231597.1 or WP_014233529.1 or WP_020333911.1 or WP_020335310.1 or WP_020335677.1

153. Molybdate transport via diffusion (extracellular to periplasm)
   Molybdate [extracellular space] <=> Molybdate [periplasm]
   Genes: WP_014231597.1 or WP_014233529.1 or WP_020333911.1 or WP_020335310.1 or WP_020335677.1

154. Methanesulfonate transport via diffusion (extracellular to periplasm)
   Methanesulfonate [extracellular space] <=> Methanesulfonate [periplasm]
   Genes: WP_014231597.1 or WP_014233529.1 or WP_020333911.1 or WP_020335310.1 or WP_020335677.1

155. Nitrious oxide transport via diffusion (extracellular to periplasm)
   Nitrous oxide [extracellular space] <=> Nitrous oxide [periplasm]
   Genes: WP_014233529.1 or WP_020333911.1 or WP_020335310.1

156. Nicotinic acid transport via diffusion (extracellular to periplasm)
   Nicotinate [extracellular space] <=> Nicotinate [periplasm]
   Genes: WP_014233529.1 or WP_020333911.1 or WP_020335310.1

157. Sodium transport via diffusion (extracellular to periplasm)
   Sodium [extracellular space] <=> Sodium [periplasm]
   Genes: WP_014231597.1 or WP_014233529.1 or WP_020333911.1 or WP_020335310.1 or WP_020335677.1

158. Ammonia transport via diffusion (extracellular to periplasm)
   Ammonium [extracellular space] <=> Ammonium [periplasm]
   Genes: WP_014231597.1 or WP_014233529.1 or WP_020333911.1 or WP_020335310.1 or WP_020335677.1 (can also be spontaneous)

159. Nickel transport via diffusion (extracellular to periplasm)
   Nickel [extracellular space] <=> Nickel [periplasm]
   Genes: WP_014231597.1 or WP_014233529.1 or WP_020333911.1 or WP_020335310.1 or WP_020335677.1

160. NMN transport via diffusion (extracellular to periplasm)
   NMN [extracellular space] <=> NMN [periplasm]
   Genes: WP_014233529.1 or WP_020333911.1 or WP_020335310.1

161. Nitrite transport via diffusion (extracellular to periplasm)
   Nitrite [extracellular space] <=> Nitrite [periplasm]
   Genes: WP_014231597.1 or WP_014233529.1 or WP_020333911.1 or WP_020335310.1 or WP_020335677.1

162. Nitrate transport via diffusion (extracellular to periplasm)
   Nitrate [extracellular space] <=> Nitrate [periplasm]
   Genes: WP_014231597.1 or WP_014233529.1 or WP_020333911.1 or WP_020335310.1 or WP_020335677.1

163. Nitric oxide transport via diffusion (extracellular to periplasm)
   Nitric oxide [extracellular space] <=> Nitric oxide [periplasm]
   Genes: WP_014233529.1 or WP_020333911.1 or WP_020335310.1

164. Oxygen transport via diffusion (extracellular to periplasm)
   O2 [extracellular space] <=> O2 [periplasm]
   Genes: WP_014233529.1 or WP_020333911.1 or WP_020335310.1

165. Octanoate transport via diffusion (extracellular to periplasm)
   Octanoate (n-C8:0) [extracellular space] <=> Octanoate (n-C8:0) [periplasm]
   Genes: WP_014233529.1 or WP_020333911.1 or WP_020335310.1

166. Ornithine transport via diffusion (extracellular to periplasm)
   Ornithine [extracellular space] <=> Ornithine [periplasm]
   Genes: WP_014233529.1 or WP_020333911.1 or WP_020335310.1

167. Phenethylacetaldehyde transport via diffusion (extracellular to periplasm)
   Phenylacetaldehyde [extracellular space] <=> Phenylacetaldehyde [periplasm]
   Genes: WP_014233529.1 or WP_020333911.1 or WP_020335310.1

168. L-phenylalanine transport via diffusion (extracellular to periplasm)
   L-Phenylalanine [extracellular space] <=> L-Phenylalanine [periplasm]
   Genes: WP_014233529.1 or WP_020333911.1 or WP_020335310.1

169. Phosphate transport via diffusion (extracellular to periplasm)
   Phosphate [extracellular space] <=> Phosphate [periplasm]
   Genes: WP_014231597.1 or WP_014233529.1 or WP_020333911.1 or WP_020335310.1 or WP_020335677.1

170. Pantothenate transport via diffusion (extracellular to periplasm)
   (R)-Pantothenate [extracellular space] <=> (R)-Pantothenate [periplasm]
   Genes: WP_014233529.1 or WP_020333911.1 or WP_020335310.1

171. Propanal transport via diffusion (extracellular to periplasm)
   Propanal [extracellular space] <=> Propanal [periplasm]
   Genes: WP_014233529.1 or WP_020333911.1 or WP_020335310.1

172. Propionate transport via diffusion
   Propionate (n-C3:0) [extracellular space] <=> Propionate (n-C3:0) [periplasm]
   Genes: WP_014231597.1 or WP_014233529.1 or WP_020333911.1 or WP_020335310.1 or WP_020335677.1

173. 3-phenylpropionate transport via diffusion (extracellular to periplasm)
   Phenylpropanoate [extracellular space] <=> Phenylpropanoate [periplasm]
   Genes: WP_014233529.1 or WP_020333911.1 or WP_020335310.1

174. L-Prolinylglycine transport via diffusion (extracellular to periplasm)
   L-Prolinylglycine [extracellular space] <=> L-Prolinylglycine [periplasm]
   Genes: WP_014233529.1 or WP_020333911.1 or WP_020335310.1

175. L-proline transport via diffusion (extracellular to periplasm)
   L-Proline [extracellular space] <=> L-Proline [periplasm]
   Genes: WP_014233529.1 or WP_020333911.1 or WP_020335310.1

176. Putrescine transport via diffusion (extracellular to periplasm)
   Putrescine [extracellular space] <=> Putrescine [periplasm]
   Genes: WP_014233529.1 or WP_020333911.1 or WP_020335310.1

177. Pyridoxamine transport via diffusion (extracellular)
   Pyridoxamine [extracellular space] <=> Pyridoxamine [periplasm]
   Genes: WP_014233529.1 or WP_020333911.1 or WP_020335310.1

178. Pyruvate transport via diffusion (extracellular to periplasm)
   Pyruvate [extracellular space] <=> Pyruvate [periplasm]
   Genes: WP_014231597.1 or WP_014233529.1 or WP_020333911.1 or WP_020335310.1 or WP_020335677.1

179. Quinate transport via diffusion (extracellular to periplasm)
   Quinate [extracellular space] <=> Quinate [periplasm]
   Genes: WP_014233529.1 or WP_020333911.1 or WP_020335310.1

180. Raffinose transport transport via diffusion extracellular to periplasm
   Raffinose [extracellular space] <=> Raffinose [periplasm]
   Genes: WP_014233529.1 or WP_020333911.1 or WP_020334970.1 or WP_020335310.1

181. Ribose transport via diffusion (extracellular to periplasm)
   D-Ribose [extracellular space] <=> D-Ribose [periplasm]
   Genes: WP_014233529.1 or WP_020333911.1 or WP_020335310.1

182. Salicin transport transport via diffusion extracellular to periplasm
   Salicin [extracellular space] <=> Salicin [periplasm]
   Genes: WP_014233529.1 or WP_020333911.1 or WP_020334970.1 or WP_020335310.1

183. D-sorbitol transport via diffusion (extracellular to periplasm)
   D-Sorbitol [extracellular space] <=> D-Sorbitol [periplasm]
   Genes: WP_014233529.1 or WP_020333911.1 or WP_020335310.1

184. L-serine transport via diffusion (extracellular to periplasm)
   L-Serine [extracellular space] <=> L-Serine [periplasm]
   Genes: WP_014233529.1 or WP_020333911.1 or WP_020335310.1

185. Shikimate transport via diffusion (extracellular to periplasm)
   Shikimate [extracellular space] <=> Shikimate [periplasm]
   Genes: WP_014233529.1 or WP_020333911.1 or WP_020335310.1

186. Sulfite transport via diffusion (extracellular to periplasm)
   Sulfite [extracellular space] <=> Sulfite [periplasm]
   Genes: WP_014231597.1 or WP_014233529.1 or WP_020333911.1 or WP_020335310.1 or WP_020335677.1

187. Sulfate transport via diffusion (extracellular to periplasm)
   Sulfate [extracellular space] <=> Sulfate [periplasm]
   Genes: WP_014231597.1 or WP_014233529.1 or WP_020333911.1 or WP_020335310.1 or WP_020335677.1

188. Spermidine transport via diffusion (extracellular to periplasm)
   Spermidine [extracellular space] <=> Spermidine [periplasm]
   Genes: WP_014233529.1 or WP_020333911.1 or WP_020335310.1

189. Succinate transport via diffusion (extracellular to periplasm)
   Succinate [extracellular space] <=> Succinate [periplasm]
   Genes: WP_014233529.1 or WP_020333911.1 or WP_020335310.1

190. Sucrose transport transport via diffusion (extracellular to periplasm)
   Sucrose [extracellular space] <=> Sucrose [periplasm]
   Genes: WP_014233529.1 or WP_020333911.1 or WP_020334411.1 or WP_020335310.1

191. Sucrose transport via permease
   Sucrose [periplasm] => Sucrose [cytosol]
   Genes: WP_020334143.1

192. D-tartrate transport via diffusion (extracellular to periplasm)
   D-tartrate [extracellular space] <=> D-tartrate [periplasm]
   Genes: WP_014233529.1 or WP_020333911.1 or WP_020335310.1

193. Taurine transport via diffusion (extracellular to periplasm)
   Taurine [extracellular space] <=> Taurine [periplasm]
   Genes: WP_014231597.1 or WP_014233529.1 or WP_020333911.1 or WP_020335310.1 or WP_020335677.1

194. Thiocyanate transport via diffusion (extracellular to periplasm)
   Thiocyanate [extracellular space] <=> Thiocyanate [periplasm]
   Genes: WP_014233529.1 or WP_020333911.1 or WP_020335310.1

195. Tetrathionate transport via diffusion extracellular to periplasm
   Tetrathionate [extracellular space] <=> Tetrathionate [periplasm]
   Genes: WP_014233529.1 or WP_020333911.1 or WP_020335310.1

196. Thymidine transport via diffusion (extracellular to periplasm)
   Thymidine [extracellular space] <=> Thymidine [periplasm]
   Genes: WP_014233529.1 or WP_020333911.1 or WP_020335310.1

197. Thiamine transport via diffusion (extracellular to periplasm)
   Thiamin [extracellular space] <=> Thiamin [periplasm]
   Genes: WP_014233529.1 or WP_020333911.1 or WP_020335310.1

198. L-threonine transport via diffusion (extracellular to periplasm)
   L-Threonine [extracellular space] <=> L-Threonine [periplasm]
   Genes: WP_014233529.1 or WP_020333911.1 or WP_020335310.1

199. Trimethylamine N-oxide transport via diffusion (extracellular to periplasm)
   Trimethylamine N-oxide [extracellular space] <=> Trimethylamine N-oxide [periplasm]
   Genes: WP_014233529.1 or WP_020333911.1 or WP_020335310.1

200. Trimethylamine transport via diffusion (extracellular to periplasm)
   Trimethylamine [extracellular space] <=> Trimethylamine [periplasm]
   Genes: WP_014233529.1 or WP_020333911.1 or WP_020335310.1

201. Trehalose transport via diffusion (extracellular to periplasm)
   Trehalose [extracellular space] <=> Trehalose [periplasm]
   Genes: WP_014233529.1 or WP_020333911.1 or WP_020335310.1

202. L-tryptophan transport via diffusion (extracellular to periplasm)
   L-Tryptophan [extracellular space] <=> L-Tryptophan [periplasm]
   Genes: WP_014233529.1 or WP_020333911.1 or WP_020335310.1

203. Thiosulfate transport via diffusion (extracellular to periplasm)
   Thiosulfate [extracellular space] <=> Thiosulfate [periplasm]
   Genes: WP_014231597.1 or WP_014233529.1 or WP_020333911.1 or WP_020335310.1 or WP_020335677.1

204. Tetracycline transport via diffusion (extracellular to periplasm)
   Tetracycline [extracellular space] <=> Tetracycline [periplasm]
   Genes: WP_014233529.1 or WP_020333911.1 or WP_020335310.1

205. Tyramine transport via diffusion (extracellular to periplasm)
   Tyramine [extracellular space] <=> Tyramine [periplasm]
   Genes: WP_014233529.1 or WP_020333911.1 or WP_020335310.1

206. L-tyrosine transport via diffusion (extracellular to periplasm)
   L-Tyrosine [extracellular space] <=> L-Tyrosine [periplasm]
   Genes: WP_014233529.1 or WP_020333911.1 or WP_020335310.1

207. UDP-N-acetyl-D-glucosamine transport via diffusion (extracellular to periplasm)
   UDP-N-acetyl-D-glucosamine [extracellular space] <=> UDP-N-acetyl-D-glucosamine [periplasm]
   Genes: WP_014233529.1 or WP_020333911.1 or WP_020335310.1

208. UDP-N-acetyl-D-galactosamine transport via diffusion (extracellular to periplasm)
   UDP-N-acetyl-D-galactosamine [extracellular space] <=> UDP-N-acetyl-D-galactosamine [periplasm]
   Genes: WP_014233529.1 or WP_020333911.1 or WP_020335310.1

209. UDPgalactose transport via diffusion (extracellular to periplasm)
   UDPgalactose [extracellular space] <=> UDPgalactose [periplasm]
   Genes: WP_014233529.1 or WP_020333911.1 or WP_020335310.1

210. UDP-D-glucuronate transport via diffusion (extracellular to periplasm)
   UDP-D-glucuronate [extracellular space] <=> UDP-D-glucuronate [periplasm]
   Genes: WP_014233529.1 or WP_020333911.1 or WP_020335310.1

211. UDPglucose transport via diffusion (extracellular to periplasm)
   UDPglucose [extracellular space] <=> UDPglucose [periplasm]
   Genes: WP_014233529.1 or WP_020333911.1 or WP_020335310.1

212. UMP transport via diffusion (extracellular to periplasm)
   UMP [extracellular space] <=> UMP [periplasm]
   Genes: WP_014233529.1 or WP_020333911.1 or WP_020335310.1

213. Urea transport via diffusion (extracellular to periplasm)
   Urea [extracellular space] <=> Urea [periplasm]
   Genes: WP_014233529.1 or WP_020333911.1 or WP_020335310.1

214. L-valine transport via diffusion (extracellular to periplasm)
   L-Valine [extracellular space] <=> L-Valine [periplasm]
   Genes: WP_014231597.1 or WP_014233529.1 or WP_020333911.1 or WP_020335310.1 or WP_020335677.1

215. Xanthine transport via diffusion (extracellular to periplasm)
   Xanthine [extracellular space] <=> Xanthine [periplasm]
   Genes: WP_014233529.1 or WP_020333911.1 or WP_020335310.1

216. XMP transport via diffusion (extracellular to periplasm)
   Xanthosine 5'-phosphate [extracellular space] <=> Xanthosine 5'-phosphate [periplasm]
   Genes: WP_014233529.1 or WP_020333911.1 or WP_020335310.1

217. Xanthosine transport via diffusion (extracellular to periplasm)
   Xanthosine [extracellular space] <=> Xanthosine [periplasm]
   Genes: WP_014233529.1 or WP_020333911.1 or WP_020335310.1

218. D-xylose transport via diffusion (extracellular to periplasm)
   D-Xylose [extracellular space] <=> D-Xylose [periplasm]
   Genes: WP_014233529.1 or WP_020333911.1 or WP_020335310.1

219. L-xylulose transport via diffusion (extracellular to periplasm)
   L-Xylulose [extracellular space] <=> L-Xylulose [periplasm]
   Genes: WP_014233529.1 or WP_020333911.1 or WP_020335310.1

220. Zinc (Zn+2) transport via diffusion (extracellular to periplasm)
   Zinc [extracellular space] <=> Zinc [periplasm]
   Genes: WP_014231597.1 or WP_014233529.1 or WP_020333911.1 or WP_020335310.1 or WP_020335677.1

Subsystem: Transport, Outer Membrane Porin